CDP-diacylglycerol biosynthesis in Spraguea lophii 42_110

Class: Phospholipid metabolism. Proteins placed by automatic annotation (unreviewed entries).

Sub-pathway: CDP-diacylglycerol from sn-glycerol 3-phosphate
Step 3 of 3: phosphatidate cytidylyltransferase (EC 2.7.7.41). Genes: SLOPH_1430 (S7XG72)
  a 1,2-diacyl-sn-glycero-3-phosphate + CTP + H(+) = a CDP-1,2-diacyl-sn-glycerol + diphosphate [RHEA:16229]
